Caprolactam degradation - Glacieibacterium megasporae
KEGG pathway pmea00930
Organism: Glacieibacterium megasporae (Prokaryotes > Bacteria > Alphaproteobacteria > Glacieibacterium)
Projected from a reference pathway through KEGG orthologs, so not all of it need apply to this organism.
Class: Metabolism > Xenobiotics biodegradation and metabolism

[Reactions]
- epsilon-Caprolactone => 6-Hydroxyhexanoic acid. epsilon-Caprolactone + H2O <=> 6-Hydroxyhexanoic acid (R03751, EC 3.1.1.17). Catalysed by gluconolactonase: KTC28_00895.
- 5-Carboxy-2-pentenoyl-CoA => (3S)-3-Hydroxyadipyl-CoA. 5-Carboxy-2-pentenoyl-CoA + H2O <=> (3S)-3-Hydroxyadipyl-CoA (R06942, EC 4.2.1.17). Catalysed by enoyl-CoA hydratase: KTC28_00490, KTC28_01730; 3-hydroxyacyl-CoA dehydrogenase / enoyl-CoA hydratase / 3-hydroxybutyryl-CoA epimerase: KTC28_17595.
- (3S)-3-Hydroxyadipyl-CoA => 3-Oxoadipyl-CoA. (3S)-3-Hydroxyadipyl-CoA + NAD+ <=> 3-Oxoadipyl-CoA + NADH + H+ (R06941, EC 1.1.1.35). Catalysed by 3-hydroxyacyl-CoA dehydrogenase / enoyl-CoA hydratase / 3-hydroxybutyryl-CoA epimerase: KTC28_17595.
- Cyclohexyl isocyanide => N-Cyclohexylformamide. N-Cyclohexylformamide <=> Cyclohexyl isocyanide + H2O (R05771, EC 4.2.1.103). Catalysed by cyclohexyl-isocyanide hydratase: KTC28_02350.
